# Cell division > meiotic recombination > meiotic crossover > class I interference-sensitive crossover pathway > accessory protein (BVF1)

Organism: Solanum lycopersicum
Source: MapMan bin assignment (MapMan store resource 539)

Genes assigned to this bin (1):
- LOC101254834 (uncharacterized LOC101254834)

Identifier: 13.3.5.1.9
Parent bin: Cell division > meiotic recombination > meiotic crossover > class I interference-sensitive crossover pathway
